Vitamin B6 Metabolism (PW536154)

Organism: Raoultella planticola ATCC 33531
Category: Metabolic
Propagated by homology from PW000891

Reactions among these elements
1. 2-Amino-3-oxo-4-phosphonooxybutyrate + Hydrogen Ion => 2-Amino-3-phosphonopropionic acid + Carbon dioxide

Compounds and other labels in the diagram
1-Deoxy-D-xylulose 5-phosphate; 2-Amino-3-oxo-4-phosphonooxybutyrate; 2-Amino-3-phosphonopropionic acid; 2-Oxo-3-hydroxy-4-phosphobutanoic acid; 4-Phospho-D-erythronate; [PTS enzyme I]-L-histidine;  [PTS enzyme I]-Nπ-phospho-L-histidine; Adenosine diphosphate; Adenosine triphosphate; Ammonium; Carbon dioxide; D-Erythrose 4-phosphate; D-Glyceraldehyde 3-phosphate; Erythrose; Hydrogen Ion; Hydrogen peroxide; L-Glutamic acid; NAD; NADH; O-Phospho-4-hydroxy-L-threonine; Oxoglutaric acid; Oxygen; Phosphate; Pyridoxal; Pyridoxal 5'-phosphate; Pyridoxamine; Pyridoxamine 5'-phosphate; Pyridoxine; Pyridoxine 5'-phosphate; Pyruvic acid; Water

Description
Vitamin B6 metabolism in bacteria involves the biosynthesis and utilization of various forms of Vitamin B6, primarily pyridoxal 5'-phosphate (PLP), the active form of the vitamin. Bacteria can synthesize Vitamin B6 through two main pathways: the de novo DXP-independent pathway (pyridoxal phosphate biosynthesis I) and the DXP-dependent pathway. In the de novo pathway, key enzymes like Pdx1 and Pdx2 convert intermediates into pyridoxine 5'-phosphate (PNP), which is then oxidized to PLP by the enzyme pyridoxine phosphate oxidase (PdxH). PLP acts as a cofactor for various enzymes involved in amino acid metabolism, including transaminases, decarboxylases, and racemases.Bacteria rely on PLP for critical cellular processes, including amino acid metabolism, stress response, and protection against oxidative damage.